MapMan bin: External stimuli response > salinity > gibberellin-abscisic acid signalling pathways crosstalk
Species: Cardamine hirsuta
Database: MapMan bin assignment (PLAZA 5.0)
Identifier: 26.6.2
Parent bin: External stimuli response > salinity
Child terms with annotated genes: External stimuli response > salinity > gibberellin-abscisic acid signalling pathways crosstalk > transcription factor (DELLA) (5); External stimuli response > salinity > gibberellin-abscisic acid signalling pathways crosstalk > ubiquitin protein ligase (XERICO) (2)

External stimuli response > salinity > gibberellin-abscisic acid signalling pathways crosstalk > transcription factor (DELLA) (5):
CARHR195710, CARHR144120, CARHR015460, CARHR077470, CARHR058250

External stimuli response > salinity > gibberellin-abscisic acid signalling pathways crosstalk > ubiquitin protein ligase (XERICO) (2):
- CARHR102100
- CARHR060500
